Raph1
Organism: Rattus norvegicus (translated from human by orthology)
Identifier: A0A8I6A272

Regulation collected from pathway and interaction resources:
1. A6ID14 activates Raph1 [SPIKE; PMID 20417104, 20841568]
2. Abl1 activates Raph1 [SIGNOR, SPIKE, dbPTM, iPTMnet; PMID 20417104, 20841568]
3. Signalling regulators without a cited paper, each acts on Raph1: Mapk1 [iPTMnet]
4. A0A0G2JSI8 regulates transcription of Raph1 [HTRIdb; PMID 20610535]
5. Binding partners, no direction known: Sh3gl2 [HINT, IntAct, Lit-BM-17; PMID 24076656, 25517094]; Sh3gl3 [HINT, IntAct, Lit-BM-17; PMID 24076656, 25517094]